# Coenzyme metabolism > tetrapyrrol biosynthesis > protoporphyrin IX formation > coproporphyrinogen III oxidase activities

Organism: Fragaria vesca
Source: MapMan bin assignment (PLAZA 5.0)

Coenzyme metabolism > tetrapyrrol biosynthesis > protoporphyrin IX formation > coproporphyrinogen III oxidase activities > oxygen-dependent coproporphyrinogen III oxidase (HemF) (1):
FvH4_6g39170

Coenzyme metabolism > tetrapyrrol biosynthesis > protoporphyrin IX formation > coproporphyrinogen III oxidase activities > oxygen-independent coproporphyrinogen III oxidase (HemN) (2):
- FvH4_5g07331
- FvH4_5g07462

Identifier: 7.12.4.2
Parent bin: Coenzyme metabolism > tetrapyrrol biosynthesis > protoporphyrin IX formation
Child terms with annotated genes: Coenzyme metabolism > tetrapyrrol biosynthesis > protoporphyrin IX formation > coproporphyrinogen III oxidase activities > oxygen-dependent coproporphyrinogen III oxidase (HemF) (1); Coenzyme metabolism > tetrapyrrol biosynthesis > protoporphyrin IX formation > coproporphyrinogen III oxidase activities > oxygen-independent coproporphyrinogen III oxidase (HemN) (2)
